Mycobacterium intracellulare KBN12P08394

Carbohydrate-active enzymes of this genome, by CAZy family (locus or protein name [GenBank protein]).
Taxonomy ID: 1767
Lineage: cellular organisms; Bacteria; Bacillati; Actinomycetota; Actinomycetes; Mycobacteriales; Mycobacteriaceae; Mycobacterium; Mycobacterium avium complex (MAC)
Glycoside Hydrolases (GH) in 40 proteins; GlycosylTransferases (GT) in 54 proteins; Carbohydrate Esterases (CE) in 17 proteins; Carbohydrate-Binding Modules (CBM) in 5 proteins

GH3 (2): AB3U83_02875 [XDL66122.1]; AB3U83_02485 [XDL66048.1]
GH5 (2): AB3U83_26155 [XDL65449.1]; AB3U83_15695 [XDL68229.1]
GH6 (1): AB3U83_26175 [XDL65452.1]
GH13 (5): AB3U83_13505 [XDL63281.1]; AB3U83_01970 (TreS) [XDL65955.1]; AB3U83_17870 [XDL64046.1]; AB3U83_18625 [XDL64175.1]; AB3U83_11610 (TreY) [XDL67679.1]
GH15 (2): AB3U83_12185 [XDL67780.1]; AB3U83_17485 [XDL68264.1]
GH16 (2): AB3U83_13885 [XDL63349.1]; AB3U83_03255 [XDL66192.1]
GH38 (1): AB3U83_05060 [XDL66516.1]
GH57 (1): AB3U83_08385 [XDL67109.1]
GH65 (1): AB3U83_05905 [XDL66673.1]
GH76 (1): AB3U83_03645 [XDL66263.1]
GH77 (1): AB3U83_13070 (MalQ) [XDL67945.1]
GH92 (1): AB3U83_04870 [XDL66482.1]
GH172 (1): AB3U83_25995 [XDL68428.1]
GH178 (1): AB3U83_13920 [XDL63356.1]
GH183 (3): AB3U83_22180 [XDL64801.1]; AB3U83_25850 [XDL65397.1]; AB3U83_26160 [XDL65450.1]
GHnc (11): AB3U83_01170 [XDL68462.1]; AB3U83_24665 [XDL68405.1]; AB3U83_17755 [XDL64031.1]; AB3U83_21560 [XDL64694.1]; AB3U83_22390 [XDL64837.1]; AB3U83_13600 (RpfC) [XDL63298.1]; AB3U83_18105 [XDL64085.1]; AB3U83_21470 [XDL68336.1]; AB3U83_20410 [XDL64484.1]; AB3U83_13935 [XDL63359.1]; AB3U83_08695 [XDL68118.1]
GT1 (9): AB3U83_21645 (fragment) [XDL64709.1]; AB3U83_11360 [XDL67635.1]; AB3U83_21110 [XDL64613.1]; AB3U83_13970 [XDL63366.1]; AB3U83_11340 [XDL67631.1]; AB3U83_11335 [XDL67630.1]; AB3U83_08280 [XDL67090.1]; AB3U83_09575 [XDL67321.1]; AB3U83_21640 (fragment) [XDL64708.1]
GT2 (9): AB3U83_06550 [XDL66789.1]; AB3U83_04605 [XDL66435.1]; AB3U83_26395 [XDL65489.1]; AB3U83_03880 [XDL66307.1]; AB3U83_11420 [XDL68167.1]; AB3U83_26540 [XDL65516.1]; AB3U83_25425 [XDL65325.1]; AB3U83_05245 (MftF) [XDL66553.1]; AB3U83_11375 [XDL67638.1]
GT4 (12): AB3U83_07365 [XDL66934.1]; AB3U83_16145 [XDL63744.1]; AB3U83_22960 [XDL64938.1]; AB3U83_04315 (MshA) [XDL66382.1]; AB3U83_15455 (PimB) [XDL63628.1]; AB3U83_10350 [XDL67456.1]; AB3U83_13930 [XDL63358.1]; AB3U83_21670 [XDL64714.1]; AB3U83_08380 [XDL68110.1]; AB3U83_02730 [XDL66094.1]; AB3U83_20475 (GlgA) [XDL64496.1]; AB3U83_04720 [XDL66456.1]
GT20 (1): AB3U83_24735 [XDL65194.1]
GT28 (1): AB3U83_15300 (MurG) [XDL63601.1]
GT35 (1): AB3U83_18620 (GlgP) [XDL64174.1]
GT39 (1): AB3U83_21725 [XDL68341.1]
GT51 (2): AB3U83_25640 (Pona2) [XDL65359.1]; AB3U83_00675 [XDL65726.1]
GT53 (3): AB3U83_26455 [XDL65501.1]; AB3U83_26460 (EmbB) [XDL65502.1]; AB3U83_26435 [XDL65497.1]
GT81 (1): AB3U83_20495 [XDL64500.1]
GT83 (2): AB3U83_03260 [XDL66193.1]; AB3U83_11975 [XDL67742.1]
GT85 (1): AB3U83_26430 [XDL65496.1]
GT87 (2): AB3U83_15420 [XDL63622.1]; AB3U83_20740 [XDL64544.1]
GT89 (1): AB3U83_26525 (AftB) [XDL65513.1]
GT119 (2): AB3U83_00925 [XDL65770.1]; AB3U83_15305 (FtsW) [XDL63602.1]
GTnc (4): AB3U83_22970 [XDL64940.1]; AB3U83_22965 (fragment) [XDL64939.1]; AB3U83_21635 [XDL68339.1]; AB3U83_09880 (AftC) [XDL67377.1]
GTnc+GT4 (1): AB3U83_21630 [XDL64707.1]
CE1 (4): AB3U83_26515 [XDL68436.1]; AB3U83_13610 (Ag85B) [XDL63300.1]; AB3U83_01985 (Ag85C) [XDL65958.1]; AB3U83_26520 (Ag85A) [XDL65512.1]
CE4 (1): AB3U83_21145 [XDL64620.1]
CE5 (9): AB3U83_25965 [XDL65414.1]; AB3U83_06245 [XDL68066.1]; AB3U83_01785 [XDL65922.1]; AB3U83_14150 [XDL68204.1]; AB3U83_14025 [XDL63377.1]; AB3U83_05655 [XDL66629.1]; AB3U83_13910 [XDL63354.1]; AB3U83_15975 [XDL63712.1]; AB3U83_05660 [XDL66630.1]
CE9 (1): AB3U83_06120 (NagA) [XDL66714.1]
CE14 (2): AB3U83_21200 (McA) [XDL64630.1]; AB3U83_20685 (MshB) [XDL64534.1]
CBM2 (1): AB3U83_14165 [XDL63399.1]
CBM48+GH13 (4): AB3U83_18630 (GlgB) [XDL64176.1]; AB3U83_07230 (GlgX) [XDL66910.1]; AB3U83_11615 (GlgX) [XDL67680.1]; AB3U83_11605 (TreZ) [XDL67678.1]